Pathway: Acarbose and validamycin biosynthesis - Methylophilus medardicus
KEGG pathway mmec00525
Organism: Methylophilus medardicus (Prokaryotes > Bacteria > Betaproteobacteria > Methylophilus)
The steps and any description are KEGG's general ones. This genome's genes are matched to them by orthology.
Only part of this genome's gene assignments is listed here.
Class: Metabolism > Biosynthesis of other secondary metabolites

## Reactions
D-Glucose 1-phosphate => dTDP-glucose. dTTP + D-Glucose 1-phosphate <=> Diphosphate + dTDP-glucose (R02328, EC 2.7.7.24). Catalysed by glucose-1-phosphate thymidylyltransferase: rfbA (FIU01_06045).
dTDP-glucose => dTDP-4-oxo-6-deoxy-D-glucose. dTDP-glucose <=> dTDP-4-oxo-6-deoxy-D-glucose + H2O (R06513, EC 4.2.1.46). Catalysed by dTDP-glucose 4,6-dehydratase: rfbB (FIU01_06040).
